Organism: Marinithermus hydrothermalis DSM 14884. Proteins placed by automatic annotation (unreviewed entries).

Sub-pathway: CDP-diacylglycerol from sn-glycerol 3-phosphate
Step 3 of 3: phosphatidate cytidylyltransferase (EC 2.7.7.41). Genes: Marky_1194 (F2NQJ6)
  a 1,2-diacyl-sn-glycero-3-phosphate + CTP + H(+) = a CDP-1,2-diacyl-sn-glycerol + diphosphate [RHEA:16229]

Pathway: CDP-diacylglycerol biosynthesis (phospholipid metabolism) in Marinithermus hydrothermalis DSM 14884.
